Tetrahydrofolate interconversion in Streptomyces zhaozhouensis

Class: One-carbon metabolism. Proteins placed by automatic annotation (unreviewed entries).

Member: glycine hydroxymethyltransferase (EC 2.1.2.1). Genes: glyA (SAMN06297387_13012, A0A286E8V8)
  (6R)-5,10-methylene-5,6,7,8-tetrahydrofolate + glycine + H2O = (6S)-5,6,7,8-tetrahydrofolate + L-serine [RHEA:15481]
Member: methylenetetrahydrofolate reductase (NADH) (EC 1.5.1.54); methylenetetrahydrofolate reductase [NAD(P)H] (EC 1.5.1.20). Genes: SAMN06297387_101290 (A0A286DJC5)
  (6S)-5-methyl-5,6,7,8-tetrahydrofolate + NAD(+) = (6R)-5,10-methylene-5,6,7,8-tetrahydrofolate + NADH + H(+) [RHEA:19821]
Member: methenyltetrahydrofolate cyclohydrolase (EC 3.5.4.9); methylenetetrahydrofolate dehydrogenase (NADP(+)) (EC 1.5.1.5). Genes: folD (SAMN06297387_104156, A0A286DTH6)
  (6R)-5,10-methenyltetrahydrofolate + H2O = (6R)-10-formyltetrahydrofolate + H(+) [RHEA:23700]
  (6R)-5,10-methylene-5,6,7,8-tetrahydrofolate + NADP(+) = (6R)-5,10-methenyltetrahydrofolate + NADPH [RHEA:22812]
